Flagellar assembly - Burkholderia gladioli ATCC 10248
KEGG pathway bgo02040
Organism: Burkholderia gladioli ATCC 10248 (Prokaryotes > Bacteria > Betaproteobacteria > Burkholderia)
The steps and any description are KEGG's general ones. This genome's genes are matched to them by orthology.
Class: Cellular Processes > Cell motility

Genes
* fliE (BM43_1285): flagellar hook-basal body complex protein FliE [K02408]
* fliF (BM43_1286): flagellar M-ring protein FliF [K02409]
* fliG (BM43_1287): flagellar motor switch protein FliG [K02410]
* BM43_1288: flagellar assembly FliH family protein [K02411]
* fliI (BM43_1289): flagellar protein export ATPase FliI [K02412; EC 7.4.2.8]
* fliJ (BM43_1290): flagellar export protein FliJ [K02413]
* BM43_1291: flagellar hook-length control FliK family protein [K02414]
* BM43_1425: flagellar basal body-associated FliL family protein [K02415]
* BM43_4460: flagellar basal body-associated FliL family protein [K02415]
* fliM (BM43_1424): flagellar motor switch protein FliM [K02416]
* fliN (BM43_1423): flagellar motor switch protein FliN [K02417]
* fliO (BM43_1422): flagellar biosynthetic protein FliO [K02418]
* fliP (BM43_1421): flagellar biosynthetic protein FliP [K02419]
* fliQ (BM43_1420): flagellar biosynthetic protein FliQ [K02420]
* fliR (BM43_1419): flagellar biosynthetic protein FliR [K02421]
* flhA (BM43_1604): flagellar biosynthesis protein FlhA [K02400]
* flhB (BM43_1603): flagellar biosynthetic protein FlhB [K02401]
* flgA (BM43_1251): flagella basal body P-ring formation protein FlgA [K02386]
* flgB (BM43_1250): flagellar basal-body rod protein FlgB [K02387]
* flgC (BM43_1249): flagellar basal-body rod protein FlgC [K02388]
* BM43_1248: hypothetical protein [K02389]
* BM43_1247: flagellar hook-basal body family protein [K02390]
* flgF (BM43_1246): flagellar basal-body rod protein FlgF [K02391]
* flgF (BM43_1245): flagellar basal-body rod protein FlgF [K02392]
* BM43_1244: flagellar L-ring family protein [K02393]
* BM43_1243: flagellar P-ring family protein [K02394]
* flgJ (BM43_1242): flagellar rod assembly protein/muramidase FlgJ [K02395]
* flgK (BM43_1240): flagellar hook-associated protein FlgK [K02396]
* flgL (BM43_1239): flagellar hook-associated protein 3 [K02397]
* BM43_1580: hypothetical protein [K02406]
* BM43_1579: flagellar hook-associated family protein [K02407]
* fliS (BM43_1284): flagellar protein FliS [K02422]
* BM43_1283: flagellar FliT family protein [K02423]
* BM43_1578: flagellar FliT family protein [K02423]
* motA (BM43_1589): flagellar motor stator protein MotA [K02556]
* motA (BM43_5672): flagellar motor stator protein MotA [K02556]
* motB (BM43_1590): motility protein B [K02557]
* motB (BM43_5673): motility protein B [K02557]
* flgM (BM43_1252): flagellar biosynthesis anti-sigma factor FlgM [K02398]
* BM43_1253: flgN family protein [K02399]
* BM43_3143: bacterial extracellular solute-binding s, 3 family protein [K02424]
* BM43_5751: bacterial extracellular solute-binding s, 3 family protein [K02424]
* rpoD (BM43_5793): RNA polymerase sigma factor RpoD [K03086]
* BM43_1587: flagellar transcriptional activator family protein [K02403]
* BM43_4415: flagellar transcriptional activator family protein [K02403]
* flhC (BM43_1588): flagellar transcriptional regulator FlhC [K02402]
* rpoN (BM43_992): RNA polymerase sigma-54 factor [K03092]
* rpoN (BM43_2709): RNA polymerase sigma-54 factor [K03092]
* BM43_1607: RNA polymerase sigma factor, FliA/WhiG family protein [K02405]
